Pyrimidine salvage in Amphibacillus xylanus NBRC 15112

Genome GCF_000307165.1 (Bacilli); 7 of 11 orthologous groups present.

- Cdd, Cytidine deaminase (COG0295; EC 3.5.4.5): AXY_RS01410 (WP_015008997.1, 140 aa)
  (1) cytidine + H2O + H(+) = uridine + NH4(+). (2) 2'-deoxycytidine + H2O + H(+) = 2'-deoxyuridine + NH4(+)
- Upp, Uracil phosphoribosyltransferase (COG0035; EC 2.4.2.9): AXY_RS10375 (WP_015010768.1, 209 aa)
  UMP + diphosphate = 5-phospho-alpha-D-ribose 1-diphosphate + uracil
- PyrR, Uracil phosphoribosyltransferase (COG2065; EC 2.4.2.9): AXY_RS07990 (WP_015010295.1, 184 aa)
  UMP + diphosphate = 5-phospho-alpha-D-ribose 1-diphosphate + uracil
- DeoA, Thymidine phosphorylase (COG0213; EC 2.4.2.4): AXY_RS01395 (WP_015008994.1, 433 aa)
  thymidine + phosphate = 2-deoxy-alpha-D-ribose 1-phosphate + thymine
- NrdB, Ribonucleotide reductase beta subunit (COG0208; EC 1.17.4.1): AXY_RS06725 (WP_015010045.1, 335 aa)
  a 2'-deoxyribonucleoside 5'-diphosphate + [thioredoxin]-disulfide + H2O = a ribonucleoside 5'-diphosphate + [thioredoxin]-dithiol
- NrdA, Ribonucleotide reductase alpha subunit (COG0209; EC 1.17.4.1): AXY_RS06720 (WP_197536013.1, 726 aa)
  a 2'-deoxyribonucleoside 5'-diphosphate + [thioredoxin]-disulfide + H2O = a ribonucleoside 5'-diphosphate + [thioredoxin]-dithiol
- Tdk, Thymidine kinase (COG1435; EC 2.7.1.21): AXY_RS10425 (WP_015010778.1, 198 aa)
  thymidine + ATP = dTMP + ADP + H(+)
Not found in this genome: SsnA (COG0402), Udk (COG0572), Udp (COG2820), URH1 (COG1957)
